UMP biosynthesis via salvage pathway in Microbacterium caowuchunii

Class: Pyrimidine metabolism. Proteins placed by automatic annotation (unreviewed entries).

Sub-pathway: UMP from uracil
Step 1 of 1: uracil phosphoribosyltransferase (EC 2.4.2.9). Genes: upp (F6B40_08725, A0A5N0TF98)
  UMP + diphosphate = 5-phospho-alpha-D-ribose 1-diphosphate + uracil [RHEA:13017]
